Flp/Tad pili in Sulfurisphaera tokodaii 7

Genome GCF_000011205.1 (Crenarchaeota); 1 of 12 orthologous groups present.

- TadD, Flp/Tad pilus assembly pilotin TadD, contains TPR repeats (COG5010): STK_RS05460 (WP_010978986.1, 249 aa)
Not found in this genome: CpaA (COG4960), CpaB (COG3745), CpaC (COG4964), CpaE (COG4963), CpaF (COG4962), Flp (COG3847), RcpB (COG6008), TadB (COG4965), TadC (COG2064), TadE (COG4961), TadF (COG6007)
